Fructose and mannose metabolism in Hominisplanchenecus faecis
Subsystem of 2885351.3 (emmamglass/ProbioticsAndWomensHealth), a genome-scale metabolic model of Hominisplanchenecus faecis. It holds 12 reactions and 20 genes.
The model file names no subsystems; reactions are grouped by the subsystem or pathway that their identifiers have in BiGG, VMH, KEGG or MetaCyc, so a group may be only a fragment of its pathway.
Gene identifiers with a prefix, such as blab:EYS05_04725, appear to be sequence matches in KEGG and can belong to other species.

1. Protein-N(pai)-phosphohistidine:sugar N(pai)-phosphotransferase (rxn15351_c), EC 2.7.1.69
   beta-D-Mannose + Protein N-pros-phosphohistidine <=> D-mannose-6-phosphate + Protein histidine  (cytosol)
   Genes: blab:EYS05_04725 or blab:EYS05_04720 or blab:EYS05_04730

2. D-Mannose 6-phosphate 1,6-phosphomutase (rxn32754_c), EC 5.4.2.8
   D-Mannose1-phosphate <=> D-mannose-6-phosphate  (cytosol)
   Genes: rto:RTO_07340

3. D-mannose-6-phosphate aldose-ketose-isomerase (rxn32684_c), EC 5.3.1.8
   D-mannose-6-phosphate <=> 6-O-phosphonato-beta-D-fructofuranose  (cytosol)
   Genes: abam:B1s21122_02915

4. Diphosphate:Beta-D-Fructose-6-Phosphate 1-Phosphotransferase (rxn15298_c), EC 2.7.1.90
   PPi + 6-O-phosphonato-beta-D-fructofuranose <=> Phosphate + H+ + 1,6-di-O-phosphonato-beta-D-fructofuranose  (cytosol)
   Genes: blau:DQQ01_04620 or bpro:PMF13cell1_00721 or blab:EYS05_01375

5. ATP:D-fructose 6-phosphotransferase (rxn32658_c), EC 2.7.1.1, 2.7.1.4
   ATP + D-Fructose <=> ADP + H+ + 6-O-phosphonato-beta-D-fructofuranose  (cytosol)
   Genes: cthm:CFE_0367 or rum:CK1_23460

6. Protein-N(pai)-phosphohistidine:sugar N(pai)-phosphotransferase (rxn06348_c), EC 2.7.1.69
   D-Fructose + Protein N-pros-phosphohistidine <=> D-fructose-1-phosphate + Protein histidine  (cytosol)
   Genes: bpro:PMF13cell1_01192

7. D-Fructose 1-phosphate D-glyceraldehyde-3-phosphate-lyase (rxn38459_c), EC 4.1.2.13
   D-fructose-1-phosphate <=> Glycerone-phosphate + D-Glyceraldehyde  (cytosol)
   Genes: rob:CK5_21960

8. Fructose-1-Phosphate Kinase (rxn30019_c), EC 2.7.1.56
   ATP + D-fructose-1-phosphate <=> ADP + H+ + D-fructose-1,6-bisphosphate  (cytosol)
   Genes: bpro:PMF13cell1_01193

9. Protein-N(pai)-phosphohistidine:sugar N(pai)-phosphotransferase (rxn06224_c), EC 2.7.1.69
   D-Mannitol + Protein N-pros-phosphohistidine <=> 1-O-phosphonato-D-mannitol + Protein histidine  (cytosol)
   Genes: dat:HRM2_08670

10. Mannose-1-Phosphate Guanylyltransferase (rxn33633_c), EC 2.7.7.13
   D-Mannose1-phosphate + GTP => GDP-mannose + PPi  (cytosol)
   Genes: ful:C4N20_04100 or rto:RTO_07340 or rum:CK1_06230

11. D-Allose-6-Phosphate Aldose-Ketose-Isomerase (rxn08113_c), EC 5.3.1.-
   D-Allose 6-phosphate <=> Allulose 6-phosphate  (cytosol)
   Genes: acac:EYQ97_15130 or pcay:FRD00_24375 or rum:CK1_36120

12. D-Mannitol:NAD+ 2-oxidoreductase (rxn00629_c), EC 1.1.1.11, 1.1.1.124, 1.1.1.138
   NAD + D-Mannitol <=> NADH + H+ + D-Fructose  (cytosol)
   Genes: bid:Bind_3797

Genes: bpro:PMF13cell1_01192, blab:EYS05_04725, blab:EYS05_04720, blab:EYS05_04730, ful:C4N20_04100, rto:RTO_07340, rum:CK1_06230, dat:HRM2_08670, acac:EYQ97_15130, pcay:FRD00_24375, rum:CK1_36120, blau:DQQ01_04620, bpro:PMF13cell1_00721, blab:EYS05_01375, rob:CK5_21960, abam:B1s21122_02915, cthm:CFE_0367, rum:CK1_23460, bpro:PMF13cell1_01193, bid:Bind_3797